One subsystem of EMBL GEMs Mycobacterium litorale F4, a genome-scale metabolic model of Mycobacterium litorale F4: 12 reactions and 21 genes.
The model file names no subsystems; reactions are grouped by the subsystem or pathway that their identifiers have in BiGG, VMH, KEGG or MetaCyc, so a group may be only a fragment of its pathway.

1. Aspartate kinase, EC 2.7.2.4
   L-Aspartate + ATP ⇌ 4-Phospho-L-aspartate + ADP  (cytosol)
   Genes: WP_078021281.1

2. Aspartate-semialdehyde dehydrogenase, EC 1.2.1.11
   L-Aspartate 4-semialdehyde + NADP+ + Phosphate ⇌ 4-Phospho-L-aspartate + H+ + NADPH  (cytosol)
   Genes: WP_078021280.1

3. L-allo-threonine dehydrogenase, EC 1.1.1.381
   L-Allo-threonine + NADP+ ⇌ L-2-Amino-3-oxobutanoate + H+ + NADPH  (cytosol)
   Genes: WP_078017804.1 or WP_078017891.1

4. Homoserine dehydrogenase (NADPH), EC 1.1.1.3
   L-Homoserine + NADP+ ⇌ L-Aspartate 4-semialdehyde + H+ + NADPH  (cytosol)
   Genes: WP_078018421.1

5. Dihydrodipicolinate synthase
   L-Aspartate 4-semialdehyde + Pyruvate → 2,3-Dihydrodipicolinate + H+ + 2 H2O  (cytosol)
   Genes: WP_078017880.1 or WP_078019896.1

6. Dihydrodipicolinate reductase (NADPH), EC 1.3.1.26
   2,3-Dihydrodipicolinate + H+ + NADPH → NADP+ + 2,3,4,5-Tetrahydrodipicolinate  (cytosol)
   Genes: WP_078018027.1 or WP_078019913.1

7. Tetrahydrodipicolinate succinylase, EC 2.3.1.117
   H2O + Succinyl-CoA + 2,3,4,5-Tetrahydrodipicolinate → CoA + N-Succinyl-2-L-amino-6-oxoheptanedioate  (cytosol)
   Genes: WP_078018279.1

8. Succinyldiaminopimelate transaminase, EC 2.6.1.17
   2-Oxoglutarate + N-Succinyl-LL-2,6-diaminoheptanedioate ⇌ L-Glutamate + N-Succinyl-2-L-amino-6-oxoheptanedioate  (cytosol)
   Genes: WP_078018269.1 or WP_078019030.1 or WP_078020897.1

9. Succinyl-diaminopimelate desuccinylase, EC 3.5.1.18
   H2O + N-Succinyl-LL-2,6-diaminoheptanedioate → LL-2,6-Diaminoheptanedioate + Succinate  (cytosol)
   Genes: WP_078018280.1 or WP_078019137.1 or WP_078019677.1

10. Diaminopimelate epimerase, EC 5.1.1.7
   LL-2,6-Diaminoheptanedioate ⇌ Meso-2,6-Diaminoheptanedioate  (cytosol)
   Genes: WP_078019861.1

11. Diaminopimelate decarboxylase, EC 4.1.1.20
   Meso-2,6-Diaminoheptanedioate + H+ → CO2 + L-Lysine  (cytosol)
   Genes: WP_078018420.1 or WP_078019675.1

12. Threonine synthase, EC 4.2.3.1
   H2O + O-Phospho-L-homoserine → Phosphate + L-Threonine  (cytosol)
   Genes: WP_078018422.1 or WP_078019278.1

Subsystem: Threonine and Lysine Metabolism